Dimethylglycine dehydrogenase, mitochondrial (Sarcosine dehydrogenase, Sardh, UniProt A1ZAZ2)

Organism: Drosophila melanogaster
EC: 1.5.8.3

Reactions catalysed
Dimethylglycine + Water => Formaldehyde + Sarcosine